XMP biosynthesis via de novo pathway in Vagococcus acidifermentans

Class: Purine metabolism. Proteins placed by automatic annotation (unreviewed entries).

Sub-pathway: XMP from IMP
Step 1 of 1: IMP dehydrogenase (EC 1.1.1.205). Genes: guaB (CBF27_00135, A0A430B2F2)
  IMP + NAD(+) + H2O = XMP + NADH + H(+) [RHEA:11708]
